MapMan bin: Cell cycle organisation > mitosis and meiosis > sister chromatid separation > cohesin loading > SCC2-SCC4 adherin complex > adherin (SCC2)
Species: Cucumis sativus L.
Database: MapMan bin assignment (PLAZA 5.0)
Identifier: 13.3.4.2.1.1
Parent bin: Cell cycle organisation > mitosis and meiosis > sister chromatid separation > cohesin loading > SCC2-SCC4 adherin complex

Genes assigned to this bin (1):
- CsaV3_4G008740
